Metabolism of xenobiotics by cytochrome P450 - Pantherophis guttatus (corn snake)
KEGG pathway pgut00980
Organism: Pantherophis guttatus (corn snake) (Eukaryotes > Animals > Reptiles > Squamata)
Genes are placed on KEGG's reference pathway by orthology. The organism may not use every step.
Class: Metabolism > Xenobiotics biodegradation and metabolism

## Reactions
  Naphthalene => (1S,2R)-Naphthalene 1,2-oxide + (1R,2S)-Naphthalene 1,2-oxide. Naphthalene + NADPH + Oxygen + H+ <=> (1R,2S)-Naphthalene 1,2-oxide + NADP+ + H2O (R07000, EC 1.14.14.1). Catalysed by cytochrome P450 family 2 subfamily F: 117677825.
  (1R,2S)-Naphthalene 1,2-oxide => (1R)-Hydroxy-(2R)-glutathionyl-1,2-dihydronaphthalene. (1R,2S)-Naphthalene 1,2-oxide + Glutathione <=> (1R)-Hydroxy-(2R)-glutathionyl-1,2-dihydronaphthalene (R07002, EC 2.5.1.18). Catalysed by glutathione S-transferase: MGST1 (117655920), 117658833, MGST3 (117661244), 117664053, 117674818, 117676911, 117676913, 117676915, 117676916, GSTT2B (117677951), 117677952, GSTO1 (117678679), 117678681; glutathione S-transferase P: GSTP1 (117667082).
  (1R,2S)-Naphthalene 1,2-oxide => 1,2-Dihydronaphthalene-1,2-diol. (1R,2S)-Naphthalene 1,2-oxide + H2O <=> 1,2-Dihydronaphthalene-1,2-diol (R07013, EC 3.3.2.9). Catalysed by microsomal epoxide hydrolase: EPHX1 (117671761), 117671857.
  1,2-Dihydronaphthalene-1,2-diol => Naphthalene-1,2-diol. 1,2-Dihydronaphthalene-1,2-diol + NADP+ <=> Naphthalene-1,2-diol + NADPH + H+ (R07015, EC 1.3.1.20). Catalysed by dihydrodiol dehydrogenase / D-xylose 1-dehydrogenase (NADP): DHDH (117669108).
  (1S,2R)-Naphthalene 1,2-oxide => (1R)-Glutathionyl-(2R)-hydroxy-1,2-dihydronaphthalene. (1S,2R)-Naphthalene 1,2-oxide + Glutathione <=> (1R)-Glutathionyl-(2R)-hydroxy-1,2-dihydronaphthalene (R07003, EC 2.5.1.18). Catalysed by glutathione S-transferase: MGST1, 117658833, MGST3, 117664053, 117674818, 117676911, 117676913, 117676915, 117676916, GSTT2B, 117677952, GSTO1, 117678681; glutathione S-transferase P: GSTP1.
  (1S,2R)-Naphthalene 1,2-oxide => (1S)-Hydroxy-(2S)-glutathionyl-1,2-dihydronaphthalene. (1S,2R)-Naphthalene 1,2-oxide + Glutathione <=> (1S)-Hydroxy-(2S)-glutathionyl-1,2-dihydronaphthalene (R07004, EC 2.5.1.18). Catalysed by glutathione S-transferase: MGST1, 117658833, MGST3, 117664053, 117674818, 117676911, 117676913, 117676915, 117676916, GSTT2B, 117677952, GSTO1, 117678681; glutathione S-transferase P: GSTP1.
  (1S,2R)-Naphthalene 1,2-oxide => 1,2-Dihydronaphthalene-1,2-diol. (1S,2R)-Naphthalene 1,2-oxide + H2O <=> 1,2-Dihydronaphthalene-1,2-diol (R07014, EC 3.3.2.9). Catalysed by microsomal epoxide hydrolase: EPHX1, 117671857.
  Naphthalene => (1S,2R)-Naphthalene 1,2-oxide + (1R,2S)-Naphthalene 1,2-oxide. Naphthalene + NADPH + Oxygen + H+ <=> (1S,2R)-Naphthalene 1,2-oxide + NADP+ + H2O (R07001, EC 1.14.14.1). Catalysed by cytochrome P450 family 2 subfamily F: 117677825.
  1-Nitronaphthalene-7,8-oxide => 1-Nitro-7-hydroxy-8-glutathionyl-7,8-dihydronaphthalene. 1-Nitronaphthalene-7,8-oxide + Glutathione <=> 1-Nitro-7-hydroxy-8-glutathionyl-7,8-dihydronaphthalene (R07023, EC 2.5.1.18). Catalysed by glutathione S-transferase: MGST1, 117658833, MGST3, 117664053, 117674818, 117676911, 117676913, 117676915, 117676916, GSTT2B, 117677952, GSTO1, 117678681; glutathione S-transferase P: GSTP1.
  1-Nitronaphthalene-7,8-oxide => 1-Nitro-7-glutathionyl-8-hydroxy-7,8-dihydronaphthalene. 1-Nitronaphthalene-7,8-oxide + Glutathione <=> 1-Nitro-7-glutathionyl-8-hydroxy-7,8-dihydronaphthalene (R07024, EC 2.5.1.18). Catalysed by glutathione S-transferase: MGST1, 117658833, MGST3, 117664053, 117674818, 117676911, 117676913, 117676915, 117676916, GSTT2B, 117677952, GSTO1, 117678681; glutathione S-transferase P: GSTP1.
  1-Nitronaphthalene-5,6-oxide => 1-Nitro-5-hydroxy-6-glutathionyl-5,6-dihydronaphthalene. 1-Nitronaphthalene-5,6-oxide + Glutathione <=> 1-Nitro-5-hydroxy-6-glutathionyl-5,6-dihydronaphthalene (R07025, EC 2.5.1.18). Catalysed by glutathione S-transferase: MGST1, 117658833, MGST3, 117664053, 117674818, 117676911, 117676913, 117676915, 117676916, GSTT2B, 117677952, GSTO1, 117678681; glutathione S-transferase P: GSTP1.
  1-Nitronaphthalene-5,6-oxide => 1-Nitro-5-glutathionyl-6-hydroxy-5,6-dihydronaphthalene. 1-Nitronaphthalene-5,6-oxide + Glutathione <=> 1-Nitro-5-glutathionyl-6-hydroxy-5,6-dihydronaphthalene (R07026, EC 2.5.1.18). Catalysed by glutathione S-transferase: MGST1, 117658833, MGST3, 117664053, 117674818, 117676911, 117676913, 117676915, 117676916, GSTT2B, 117677952, GSTO1, 117678681; glutathione S-transferase P: GSTP1.
  1-Nitronaphthalene-5,6-oxide => 1-Nitro-5,6-dihydroxy-dihydronaphthalene. 1-Nitronaphthalene-5,6-oxide + H2O <=> 1-Nitro-5,6-dihydroxy-dihydronaphthalene (R07027, EC 3.3.2.9). Catalysed by microsomal epoxide hydrolase: EPHX1, 117671857.
  Bromobenzene-3,4-oxide => 3,4-Dihydro-3-hydroxy-4-S-glutathionyl bromobenzene. Bromobenzene-3,4-oxide + Glutathione <=> 3,4-Dihydro-3-hydroxy-4-S-glutathionyl bromobenzene (R07069, EC 2.5.1.18). Catalysed by glutathione S-transferase: MGST1, 117658833, MGST3, 117664053, 117674818, 117676911, 117676913, 117676915, 117676916, GSTT2B, 117677952, GSTO1, 117678681; glutathione S-transferase P: GSTP1.
  Bromobenzene-3,4-oxide => Bromobenzene-3,4-dihydrodiol. Bromobenzene-3,4-oxide + H2O <=> Bromobenzene-3,4-dihydrodiol (R07071, EC 3.3.2.9). Catalysed by microsomal epoxide hydrolase: EPHX1, 117671857.
  Bromobenzene-2,3-oxide => 2,3-Dihydro-2-S-glutathionyl-3-hydroxy bromobenzene. Bromobenzene-2,3-oxide + Glutathione <=> 2,3-Dihydro-2-S-glutathionyl-3-hydroxy bromobenzene (R07070, EC 2.5.1.18). Catalysed by glutathione S-transferase: MGST1, 117658833, MGST3, 117664053, 117674818, 117676911, 117676913, 117676915, 117676916, GSTT2B, 117677952, GSTO1, 117678681; glutathione S-transferase P: GSTP1.
  Bromobenzene-2,3-oxide => Bromobenzene-2,3-dihydrodiol. Bromobenzene-2,3-oxide + H2O <=> Bromobenzene-2,3-dihydrodiol (R07072, EC 3.3.2.9). Catalysed by microsomal epoxide hydrolase: EPHX1, 117671857.
  Benzo[a]pyrene => Benzo[a]pyrene-4,5-oxide + Benzo[a]pyrene-9,10-oxide + Benzo[a]pyrene-7,8-oxide. Benzo[a]pyrene + NADPH + Oxygen + H+ <=> Benzo[a]pyrene-9,10-oxide + NADP+ + H2O (R07079, EC 1.14.14.1). Catalysed by cytochrome P450 family 1 subfamily B1: CYP1B1 (117671886).
  Benzo[a]pyrene-7,8-oxide => Benzo[a]pyrene-7,8-dihydrodiol. Benzo[a]pyrene-7,8-oxide + H2O <=> Benzo[a]pyrene-7,8-dihydrodiol (R07082, EC 3.3.2.9). Catalysed by microsomal epoxide hydrolase: EPHX1, 117671857.
  Benzo[a]pyrene-7,8-dihydrodiol => 7,8-Dihydro-7-hydroxy-8-S-glutathionyl-benzo[a]pyrene. Benzo[a]pyrene-7,8-dihydrodiol + Glutathione <=> 7,8-Dihydro-7-hydroxy-8-S-glutathionyl-benzo[a]pyrene + H2O (R07084, EC 2.5.1.18). Catalysed by glutathione S-transferase: MGST1, 117658833, MGST3, 117664053, 117674818, 117676911, 117676913, 117676915, 117676916, GSTT2B, 117677952, GSTO1, 117678681; glutathione S-transferase P: GSTP1.
  Benzo[a]pyrene-7,8-dihydrodiol => Benzo[a]pyrene-7,8-dihydrodiol-9,10-oxide. Benzo[a]pyrene-7,8-dihydrodiol + NADPH + Oxygen + H+ <=> Benzo[a]pyrene-7,8-dihydrodiol-9,10-oxide + NADP+ + H2O (R07085, EC 1.14.14.1). Catalysed by cytochrome P450 family 1 subfamily B1: CYP1B1.
  9-Hydroxybenzo[a]pyrene => 9-Hydroxybenzo[a]pyrene-4,5-oxide. 9-Hydroxybenzo[a]pyrene + NADPH + Oxygen + H+ <=> 9-Hydroxybenzo[a]pyrene-4,5-oxide + NADP+ + H2O (R07087, EC 1.14.14.1). Catalysed by cytochrome P450 family 1 subfamily B1: CYP1B1.
  Benzo[a]pyrene-4,5-oxide => 4,5-Dihydro-4-hydroxy-5-S-glutathionyl-benzo[a]pyrene. Benzo[a]pyrene-4,5-oxide + Glutathione <=> 4,5-Dihydro-4-hydroxy-5-S-glutathionyl-benzo[a]pyrene (R07083, EC 2.5.1.18). Catalysed by glutathione S-transferase: MGST1, 117658833, MGST3, 117664053, 117674818, 117676911, 117676913, 117676915, 117676916, GSTT2B, 117677952, GSTO1, 117678681; glutathione S-transferase P: GSTP1.
  Benzo[a]pyrene => Benzo[a]pyrene-4,5-oxide + Benzo[a]pyrene-9,10-oxide + Benzo[a]pyrene-7,8-oxide. Benzo[a]pyrene + NADPH + Oxygen + H+ <=> Benzo[a]pyrene-7,8-oxide + NADP+ + H2O (R07080, EC 1.14.14.1). Catalysed by cytochrome P450 family 1 subfamily B1: CYP1B1.
  Benzo[a]pyrene => Benzo[a]pyrene-4,5-oxide + Benzo[a]pyrene-9,10-oxide + Benzo[a]pyrene-7,8-oxide. Benzo[a]pyrene + NADPH + Oxygen + H+ <=> Benzo[a]pyrene-4,5-oxide + NADP+ + H2O (R07081, EC 1.14.14.1). Catalysed by cytochrome P450 family 1 subfamily B1: CYP1B1.
  2,2-Dichloroacetaldehyde => S-(2,2-Dichloro-1-hydroxy)ethyl glutathione. 2,2-Dichloroacetaldehyde + Glutathione <=> S-(2,2-Dichloro-1-hydroxy)ethyl glutathione (R07091, EC 2.5.1.18). Catalysed by glutathione S-transferase: MGST1, 117658833, MGST3, 117664053, 117674818, 117676911, 117676913, 117676915, 117676916, GSTT2B, 117677952, GSTO1, 117678681; glutathione S-transferase P: GSTP1.
  1,1-Dichloroethylene epoxide => 2-(S-Glutathionyl)acetyl chloride. 1,1-Dichloroethylene epoxide + Glutathione <=> 2-(S-Glutathionyl)acetyl chloride + Hydrochloric acid (R07092, EC 2.5.1.18). Catalysed by glutathione S-transferase: MGST1, 117658833, MGST3, 117664053, 117674818, 117676911, 117676913, 117676915, 117676916, GSTT2B, 117677952, GSTO1, 117678681; glutathione S-transferase P: GSTP1.
  2-(S-Glutathionyl)acetyl chloride => 2-(S-Glutathionyl)acetyl glutathione. 2-(S-Glutathionyl)acetyl chloride + Glutathione <=> 2-(S-Glutathionyl)acetyl glutathione + Hydrochloric acid (R07094, EC 2.5.1.18). Catalysed by glutathione S-transferase: MGST1, 117658833, MGST3, 117664053, 117674818, 117676911, 117676913, 117676915, 117676916, GSTT2B, 117677952, GSTO1, 117678681; glutathione S-transferase P: GSTP1.
  Chloroacetyl chloride => S-(2-Chloroacetyl)glutathione. Chloroacetyl chloride + Glutathione <=> S-(2-Chloroacetyl)glutathione + Hydrochloric acid (R07093, EC 2.5.1.18). Catalysed by glutathione S-transferase: MGST1, 117658833, MGST3, 117664053, 117674818, 117676911, 117676913, 117676915, 117676916, GSTT2B, 117677952, GSTO1, 117678681; glutathione S-transferase P: GSTP1.
  Chloral hydrate => Trichloroacetate. Chloral hydrate + NAD+ <=> Trichloroacetate + NADH + H+ (R07104, EC 1.2.1.5). Catalysed by aldehyde dehydrogenase (NAD(P)+): ALDH3B1 (117675239), 117675330.
  Chloral hydrate => Trichloroethanol. Chloral hydrate + NADH + H+ <=> Trichloroethanol + NAD+ + H2O (R07105, EC 1.1.1.1). Catalysed by S-(hydroxymethyl)glutathione dehydrogenase / alcohol dehydrogenase: 117678974; alcohol dehydrogenase 1/7: 117678978, 117679871, ADH1C (117679873).
  Trichloroethanol <=> Trichloroethanol glucuronide. Trichloroethanol + UDP-glucuronate <=> Trichloroethanol glucuronide + UDP (R07106, EC 2.4.1.17). Catalysed by glucuronosyltransferase: 117664885, UGT1A1 (117670781).
  Trichloroethene => S-(1,2-Dichlorovinyl)glutathione. Trichloroethene + Glutathione <=> S-(1,2-Dichlorovinyl)glutathione + Hydrochloric acid (R07100, EC 2.5.1.18). Catalysed by glutathione S-transferase: MGST1, 117658833, MGST3, 117664053, 117674818, 117676911, 117676913, 117676915, 117676916, GSTT2B, 117677952, GSTO1, 117678681; glutathione S-transferase P: GSTP1.
  2-Bromoacetaldehyde => S-(Formylmethyl)glutathione. 2-Bromoacetaldehyde + Glutathione <=> S-(Formylmethyl)glutathione + Hydrobromic acid (R07116, EC 2.5.1.18). Catalysed by glutathione S-transferase: MGST1, 117658833, MGST3, 117664053, 117674818, 117676911, 117676913, 117676915, 117676916, GSTT2B, 117677952, GSTO1, 117678681; glutathione S-transferase P: GSTP1.
  1,2-Dibromoethane => Glutathione episulfonium ion. 1,2-Dibromoethane + Glutathione + H+ <=> Glutathione episulfonium ion + 2 Hydrobromic acid (R07113, EC 2.5.1.18). Catalysed by glutathione S-transferase: MGST1, 117658833, MGST3, 117664053, 117674818, 117676911, 117676913, 117676915, 117676916, GSTT2B, 117677952, GSTO1, 117678681; glutathione S-transferase P: GSTP1.
  Aflatoxin B1-exo-8,9-epoxide => Aflatoxin B1exo-8,9-epoxide-GSH. Aflatoxin B1-exo-8,9-epoxide + Glutathione <=> Aflatoxin B1exo-8,9-epoxide-GSH (R09409, EC 2.5.1.18). Catalysed by glutathione S-transferase: MGST1, 117658833, MGST3, 117664053, 117674818, 117676911, 117676913, 117676915, 117676916, GSTT2B, 117677952, GSTO1, 117678681; glutathione S-transferase P: GSTP1.
  Aflatoxin B1-exo-8,9-epoxide => Aflatoxin B1 diol. Aflatoxin B1-exo-8,9-epoxide + H2O <=> Aflatoxin B1 diol (R09410, EC 3.3.2.9). Catalysed by microsomal epoxide hydrolase: EPHX1, 117671857.
  Aflatoxin B1 dialdehyde <=> 1,2,3,4-Tetrahydro-alpha,7-dihydroxy-beta-(hydroxymethyl)-9-methoxy-3,4-dioxocyclopenta[c][1]benzopyran-6-propanal (R09412). Catalysed by aflatoxin B1 aldehyde reductase: AKR7A2 (117666896).
  1,2,3,4-Tetrahydro-alpha,7-dihydroxy-beta-(hydroxymethyl)-9-methoxy-3,4-dioxocyclopenta[c][1]benzopyran-6-propanal <=> 6-[2,3-Dihydroxy-1-(hydroxymethyl)propyl]-1,2-dihydro-7-hydroxy-9-methoxy-cyclopenta[c][1]benzopyran-3,4-dione (R09414). Catalysed by aflatoxin B1 aldehyde reductase: AKR7A2.
  Aflatoxin B1 dialdehyde <=> alpha-(1,2-Dihydroxyethyl)-1,2,3,4-tetrahydro-7-hydroxy-9-methoxy-3,4-dioxocyclopenta[c][1]benzopyran-6-acetaldehyde (R09413). Catalysed by aflatoxin B1 aldehyde reductase: AKR7A2.
  alpha-(1,2-Dihydroxyethyl)-1,2,3,4-tetrahydro-7-hydroxy-9-methoxy-3,4-dioxocyclopenta[c][1]benzopyran-6-acetaldehyde <=> 6-[2,3-Dihydroxy-1-(hydroxymethyl)propyl]-1,2-dihydro-7-hydroxy-9-methoxy-cyclopenta[c][1]benzopyran-3,4-dione (R09415). Catalysed by aflatoxin B1 aldehyde reductase: AKR7A2.
  7,12-Dimethylbenz[a]anthracene => 1a,11b-Dihydro-4,9-dimethylbenz[a]anthra[3,4-b]oxirene. 7,12-Dimethylbenz[a]anthracene + Oxygen + NADPH + H+ <=> 1a,11b-Dihydro-4,9-dimethylbenz[a]anthra[3,4-b]oxirene + H2O + NADP+ (R09416, EC 1.14.14.1). Catalysed by cytochrome P450 family 1 subfamily B1: CYP1B1.
  1a,11b-Dihydro-4,9-dimethylbenz[a]anthra[3,4-b]oxirene => trans-3,4-Dihydro-3,4-dihydroxy-7,12-dimethylbenz[a]anthracene. 1a,11b-Dihydro-4,9-dimethylbenz[a]anthra[3,4-b]oxirene + H2O <=> trans-3,4-Dihydro-3,4-dihydroxy-7,12-dimethylbenz[a]anthracene (R09417, EC 3.3.2.9). Catalysed by microsomal epoxide hydrolase: EPHX1, 117671857.
  trans-3,4-Dihydro-3,4-dihydroxy-7,12-dimethylbenz[a]anthracene => (1aalpha,2beta,3alpha,11calpha)-1a,2,3,11c-Tetrahydro-6,11-dimethylbenzo[6,7]phenanthro[3,4-b]oxirene-2,3-diol. trans-3,4-Dihydro-3,4-dihydroxy-7,12-dimethylbenz[a]anthracene + Oxygen + NADPH + H+ <=> (1aalpha,2beta,3alpha,11calpha)-1a,2,3,11c-Tetrahydro-6,11-dimethylbenzo[6,7]phenanthro[3,4-b]oxirene-2,3-diol + H2O + NADP+ (R09418, EC 1.14.14.1). Catalysed by cytochrome P450 family 1 subfamily B1: CYP1B1.
  4-(N-Nitrosomethylamino)-1-(3-pyridyl)-1-butanone => 4-(Methylnitrosamino)-1-(3-pyridyl)-1-butanol. 4-(N-Nitrosomethylamino)-1-(3-pyridyl)-1-butanone + NADPH + H+ <=> 4-(Methylnitrosamino)-1-(3-pyridyl)-1-butanol + NADP+ (R09420, EC 1.1.1.146, 1.1.1.184). Catalysed by carbonyl reductase 1: 117679055; corticosteroid 11-beta-dehydrogenase isozyme 1: HSD11B1 (117663835), 117677900.
  Links 4-(Methylnitrosamino)-1-(3-pyridyl)-1-butanol and 4-(Methylnitrosamino)-1-(3-pyridyl)-1-butanol glucuronide. 4-(Methylnitrosamino)-1-(3-pyridyl)-1-butanol + UDP-glucuronate <=> 4-(Methylnitrosamino)-1-(3-pyridyl)-1-butanol glucuronide + UDP (R09426, EC 2.4.1.17). Catalysed by glucuronosyltransferase: 117664885, UGT1A1.
  Links 4-(Methylnitrosamino)-1-(3-pyridyl)-1-butanol and NNAL-N-glucuronide. 4-(Methylnitrosamino)-1-(3-pyridyl)-1-butanol + UDP-glucuronate <=> NNAL-N-glucuronide + UDP (R09427, EC 2.4.1.17). Catalysed by glucuronosyltransferase: 117664885, UGT1A1.
  7,12-Dimethylbenz[a]anthracene => 7,12-Dimethylbenz[a]anthracene 5,6-oxide. 7,12-Dimethylbenz[a]anthracene + Oxygen + NADPH + H+ <=> 7,12-Dimethylbenz[a]anthracene 5,6-oxide + H2O + NADP+ (R09442, EC 1.14.14.1). Catalysed by cytochrome P450 family 1 subfamily B1: CYP1B1.
  7,12-Dimethylbenz[a]anthracene 5,6-oxide => trans-5,6-Dihydro-5,6-dihydroxy-7,12-dimethylbenz[a]anthracene. 7,12-Dimethylbenz[a]anthracene 5,6-oxide + H2O <=> trans-5,6-Dihydro-5,6-dihydroxy-7,12-dimethylbenz[a]anthracene (R09443, EC 3.3.2.9). Catalysed by microsomal epoxide hydrolase: EPHX1, 117671857.
